Peptidoglycan biosynthesis in Clostridium porci

Class: Cell wall biogenesis. Proteins placed by automatic annotation (unreviewed entries).

Member: D-alanine--D-alanine ligase (EC 6.3.2.4). Genes: ddl (FYJ39_04230, A0A7X2NJH7)
  2 D-alanine + ATP = D-alanyl-D-alanine + ADP + phosphate + H(+) [RHEA:11224]
Member: UDP-N-acetylmuramate dehydrogenase (EC 1.3.1.98). Genes: murB (FYJ39_13795, A0A7X2NMJ5)
  UDP-N-acetyl-alpha-D-muramate + NADP(+) = UDP-N-acetyl-3-O-(1-carboxyvinyl)-alpha-D-glucosamine + NADPH + H(+) [RHEA:12248]
Member: UDP-N-acetylmuramoyl-L-alanine--D-glutamate ligase (EC 6.3.2.9). Genes: murD (FYJ39_00425, A0A7X2TBG3), murD (FYJ39_15540, A0A7X2TDT6)
  UDP-N-acetyl-alpha-D-muramoyl-L-alanine + D-glutamate + ATP = UDP-N-acetyl-alpha-D-muramoyl-L-alanyl-D-glutamate + ADP + phosphate + H(+) [RHEA:16429]
Member: UDP-N-acetylglucosamine 1-carboxyvinyltransferase (EC 2.5.1.7). Genes: murA (FYJ39_15755, A0A7X2NNJ7), murA (FYJ39_00435, A0A7X2TB42)
  phosphoenolpyruvate + UDP-N-acetyl-alpha-D-glucosamine = UDP-N-acetyl-3-O-(1-carboxyvinyl)-alpha-D-glucosamine + phosphate [RHEA:18681]
Member: UDP-N-acetylmuramate--L-alanine ligase (EC 6.3.2.8). Genes: murC (FYJ39_06720, A0A7X2TCT6)
  UDP-N-acetyl-alpha-D-muramate + L-alanine + ATP = UDP-N-acetyl-alpha-D-muramoyl-L-alanine + ADP + phosphate + H(+) [RHEA:23372]
Member: peptidoglycan glycosyltransferase (EC 2.4.99.28). Genes: FYJ39_01320 (A0A7X2NIC2), FYJ39_08245 (A0A7X2NKW0), FYJ39_10375 (A0A7X2NLB2)
  [GlcNAc-(1->4)-Mur2Ac(oyl-L-Ala-gamma-D-Glu-L-Lys-D-Ala-D-Ala)](n)-di-trans,octa-cis-undecaprenyl diphosphate + beta-D-GlcNAc-(1->4)-Mur2Ac(oyl-L-Ala-gamma-D-Glu-L-Lys-D-Ala-D-Ala)-di-trans,octa-cis-undecaprenyl diphosphate = [GlcNAc-(1->4)-Mur2Ac(oyl-L-Ala-gamma-D-Glu-L-Lys-D-Ala-D-Ala)](n+1)-di-trans,octa-cis-undecaprenyl diphosphate + di-trans,octa-cis-undecaprenyl diphosphate + H(+) [RHEA:23708]
Member: UDP-N-acetylmuramoyl-tripeptide--D-alanyl-D-alanine ligase (EC 6.3.2.10). Genes: murF (FYJ39_14125, A0A7X2NNR0)
  D-alanyl-D-alanine + UDP-N-acetyl-alpha-D-muramoyl-L-alanyl-gamma-D-glutamyl-meso-2,6-diaminopimelate + ATP = UDP-N-acetyl-alpha-D-muramoyl-L-alanyl-gamma-D-glutamyl-meso-2,6-diaminopimeloyl-D-alanyl-D-alanine + ADP + phosphate + H(+) [RHEA:28374]
Member: phospho-N-acetylmuramoyl-pentapeptide-transferase (EC 2.7.8.13). Genes: mraY (FYJ39_00420, A0A7X2TAS7)
  UDP-N-acetyl-alpha-D-muramoyl-L-alanyl-gamma-D-glutamyl-meso-2,6-diaminopimeloyl-D-alanyl-D-alanine + di-trans,octa-cis-undecaprenyl phosphate = di-trans,octa-cis-undecaprenyl diphospho-N-acetyl-alpha-D-muramoyl-L-alanyl-D-glutamyl-meso-2,6-diaminopimeloyl-D-alanyl-D-alanine + UMP [RHEA:28386]
Member: undecaprenyldiphospho-muramoylpentapeptide beta-N-acetylglucosaminyltransferase (EC 2.4.1.227). Genes: murG (FYJ39_10450, A0A7X2NLC7)
  di-trans,octa-cis-undecaprenyl diphospho-N-acetyl-alpha-D-muramoyl-L-alanyl-D-glutamyl-meso-2,6-diaminopimeloyl-D-alanyl-D-alanine + UDP-N-acetyl-alpha-D-glucosamine = di-trans,octa-cis-undecaprenyl diphospho-[N-acetyl-alpha-D-glucosaminyl-(1->4)]-N-acetyl-alpha-D-muramoyl-L-alanyl-D-glutamyl-meso-2,6-diaminopimeloyl-D-alanyl-D-alanine + UDP + H(+) [RHEA:31227]
Member: UDP-N-acetyl-alpha-D-muramoyl-L-alanyl-L-glutamate epimerase (EC 5.1.1.23). Genes: murL (FYJ39_15545, A0A7X2TEG5)
  UDP-N-acetyl-alpha-D-muramoyl-L-alanyl-L-glutamate + ATP + H2O = UDP-N-acetyl-alpha-D-muramoyl-L-alanyl-D-glutamate + AMP + diphosphate + H(+) [RHEA:58812]
Other members. Genes: FYJ39_00920 (A0A7X2NHZ3), FYJ39_00945 (A0A7X2NI74), FYJ39_04510 (A0A7X2NJ78), FYJ39_07275 (A0A7X2NL80), FYJ39_12230 (A0A7X2NLX9), murE (FYJ39_14120, A0A7X2NMQ5), FYJ39_13700 (A0A7X2TE45)
